# Protein modification > phosphorylation > protein serine/threonine phosphatase superfamily > PPP Fe-Zn-dependent phosphatase families > PP4-class phosphatase complex > regulatory component PP4R2L

Organism: Sequoiadendron giganteum
Source: MapMan bin assignment (PLAZA 5.0)

Genes assigned to this bin (1):
- SEGI_01011

Identifier: 18.4.25.1.3.2
Parent bin: Protein modification > phosphorylation > protein serine/threonine phosphatase superfamily > PPP Fe-Zn-dependent phosphatase families > PP4-class phosphatase complex
